SNARE interactions in vesicular transport - Lachancea thermotolerans
KEGG pathway lth04130
Organism: Lachancea thermotolerans (Eukaryotes > Fungi > Ascomycetes > Saccharomycetes)
Derived from the reference map by orthology, which does not show that the pathway is active here.
Class: Genetic Information Processing > Folding, sorting and degradation

Interactions and regulation (reference wiring, genes placed by orthology):
Key: -> activation, -| inhibition, => induced expression, =| repressed expression, --- binding, -+- dissociation, ..> indirect effect, -/- lost interaction, ... state change.
KLTH0D02046g [VAMP4] -> KLTH0H03168g [STX1B_2_3]
KLTH0D02046g [VAMP4] -> the complex of KLTH0H13288g [STX16] + KLTH0G05258g [TLG1] + KLTH0A05500g [VTI1]
KLTH0D15708g [YKT6] -> the complex of KLTH0A05500g [VTI1] + KLTH0D02618g [STX8]/KLTH0G01672g [VAM7] + KLTH0D09086g [VAM3]
KLTH0D06182g [SFT1] -> the complex of KLTH0D15708g [YKT6] + KLTH0E05698g [GOSR1] + KLTH0D04246g [STX5]
KLTH0F12848g [BET1] -> the complex of KLTH0G15510g [SEC22] + KLTH0G19206g [GOSR2] + KLTH0D04246g [STX5]
KLTH0G15510g [SEC22] -> the complex of KLTH0C09350g [SEC20] + KLTH0H05478g [USE1] + KLTH0F17886g [STX18]

Genes:
KLTH0H03168g: syntaxin [K08486]
KLTH0D09086g: SNAP receptor VAM3 [K21155]
KLTH0H13288g: KLTH0H13288p [K08489]
KLTH0D04246g: t-SNARE syntaxin [K08490]
KLTH0F17886g: KLTH0F17886p [K08492]
KLTH0A05500g: v-SNARE protein VTI1 [K08493]
KLTH0E05698g: KLTH0E05698p [K08495]
KLTH0G19206g: KLTH0G19206p [K08496]
KLTH0C09350g: KLTH0C09350p [K08497]
KLTH0G05258g: KLTH0G05258p [K08499]
KLTH0D02618g: syntaxin [K08501]
KLTH0G01672g: KLTH0G01672p [K08502]
KLTH0F12848g: KLTH0F12848p [K08504]
KLTH0D06182g: KLTH0D06182p [K08505]
KLTH0H05478g: SNAP receptor USE1 [K08507]
KLTH0D02046g: KLTH0D02046p [K08513]
KLTH0D15708g: palmitoyltransferase YKT6 [K08516]
KLTH0G15510g: SNAP receptor SEC22 [K08517]
